Vitamin B6 metabolism - Dehalobacter restrictus
KEGG pathway drs00750
Organism: Dehalobacter restrictus (Prokaryotes > Bacteria > Clostridia > Dehalobacter)
Derived from the reference map by orthology, which does not show that the pathway is active here.
Class: Metabolism > Metabolism of cofactors and vitamins

[Reactions]
* 2-Oxo-3-hydroxy-4-phosphobutanoate <=> O-Phospho-4-hydroxy-L-threonine. O-Phospho-4-hydroxy-L-threonine + 2-Oxoglutarate <=> 2-Oxo-3-hydroxy-4-phosphobutanoate + L-Glutamate (R05085, EC 2.6.1.52). Catalysed by phosphoserine aminotransferase: DEHRE_01160.
* D-Ribose 5-phosphate + D-Glyceraldehyde 3-phosphate + L-Glutamine => Pyridoxal phosphate. D-Ribose 5-phosphate + D-Glyceraldehyde 3-phosphate + L-Glutamine <=> Pyridoxal phosphate + L-Glutamate + 3 H2O + Orthophosphate (R10089, EC 4.3.3.6). Catalysed by pyridoxal 5'-phosphate synthase pdxS subunit: DEHRE_00035, DEHRE_12475; pyridoxal 5'-phosphate synthase pdxT subunit: DEHRE_00040.
* O-Phospho-4-hydroxy-L-threonine => 4-Hydroxy-L-threonine. O-Phospho-4-hydroxy-L-threonine + H2O <=> 4-Hydroxy-L-threonine + Orthophosphate (R05086, EC 4.2.3.1). Catalysed by threonine synthase: DEHRE_06260.

[Modules complete in this genome]
* Pyridoxal phosphate biosynthesis, R5P + glyceraldehyde-3P + glutamine => pyridoxal-P (M00916)
